MapMan bin: Lipid metabolism > glycerolipid biosynthesis > phosphatidylethanolamine > CDP-ethanolamine pathway > CTP:phosphorylethanolamine cytidylyltransferase
Species: Ananas comosus
Database: MapMan bin assignment (PLAZA 5.0)
Identifier: 5.2.4.1.3
Parent bin: Lipid metabolism > glycerolipid biosynthesis > phosphatidylethanolamine > CDP-ethanolamine pathway

Genes assigned to this bin (3):
- Aco008308
- LOC109719542 (ethanolamine-phosphate cytidylyltransferase-like)
- LOC109728128 (ethanolamine-phosphate cytidylyltransferase-like)
